AMP biosynthesis via salvage pathway in Chitinophaga costaii

Class: Purine metabolism. Proteins placed by automatic annotation (unreviewed entries).

Sub-pathway: AMP from ADP
Step 1 of 1: adenylate kinase (EC 2.7.4.3). Genes: adk (GA0116948_10270, A0A1C4ACW2)
  AMP + ATP = 2 ADP [RHEA:12973]
